Sulfur metabolism in unclassified Clostridiales 5 (metagenomic species pangenome msp_0513)
Subsystem of Gut microbiome atlas model msp_0513, a genome-scale metabolic model of unclassified Clostridiales 5 (metagenomic species pangenome msp_0513). It holds 3 reactions.
The model file names no subsystems; reactions are grouped by the subsystem or pathway that their identifiers have in BiGG, VMH, KEGG or MetaCyc, so a group may be only a fragment of its pathway.

- H2O + 3-phosphoadenylylsulfate → Phosphate + H+ + APS in the cytosol. 3'-Phospho-5'-adenylyl sulfate 3'(2')-phosphohydrolase (EC 3.1.3.7), no gene assigned.
- H2O + O2 + Sulfite → H2O2 + Sulfate + H+ in the cytosol. Sulfite:oxygen oxidoreductase (EC 1.8.3.1), no gene assigned.
- 3 NADPH + 4 H+ + Sulfite → 3 H2O + 3 NADP + H2S in the cytosol. hydrogen-sulfide:NADP+ oxidoreductase (EC 1.8.1.2, 1.8.2.2), no gene assigned.